Lipid metabolism > phytosterol biosynthesis > phytosterol glycosylation > UDP-glucose:sterol glucosyltransferase
Lupinus albus, MapMan bin assignment (PLAZA 5.0)

Identifier: 5.5.3.1
Parent bin: Lipid metabolism > phytosterol biosynthesis > phytosterol glycosylation

Genes assigned to this bin (4):
Lalb_Chr07g0193961 Lalb_Chr12g0209611 Lalb_Chr19g0126841 Lalb_Chr21g0305511
